Organism: Legionella geestiana. Proteins placed by automatic annotation (unreviewed entries).

Member: apolipoprotein N-acyltransferase (EC 2.3.1.269). Genes: cutE (Lgee_0214, A0A0W0U8C6)
  N-terminal S-1,2-diacyl-sn-glyceryl-L-cysteinyl-[lipoprotein] + a glycerophospholipid = N-acyl-S-1,2-diacyl-sn-glyceryl-L-cysteinyl-[lipoprotein] + a 2-acyl-sn-glycero-3-phospholipid + H(+) [RHEA:48228]

Pathway: lipoprotein biosynthesis (N-acyl transfer) (protein modification) in Legionella geestiana.
